EMBL GEMs Cupriavidus basilensis 4G11: Transport, Inner Membrane (part 2 of 2)
Organism: Cupriavidus basilensis 4G11
214 reactions and 150 genes.
The model file names no subsystems; reactions are grouped by the subsystem or pathway that their identifiers have in BiGG, VMH, KEGG or MetaCyc, so a group may be only a fragment of its pathway.

- H+ [periplasm] + L-Lactate [periplasm] ⇌ H+ [cytosol] + L-Lactate [cytosol]. L-lactate reversible transport via proton symport (periplasm), encoded by WP_043348108.1 or WP_043352779.1.
- 2 H+ [periplasm] + D-Malate [periplasm] → 2 H+ [cytosol] + D-Malate [cytosol]. D-Malate transport via proton symport (2 H) (periplasm), encoded by WP_052494976.1.
- 2 H+ [periplasm] + L-Malate [periplasm] → 2 H+ [cytosol] + L-Malate [cytosol]. Malate transport via proton symport (2 H) (periplasm), encoded by WP_052494976.1.
- Melibiose [cytosol] + H+ [periplasm] → H+ [cytosol] + Melibiose [periplasm]. Melibiose transport in via antiport (periplasm), encoded by WP_043346771.1 or WP_043354670.1.
- Methanol [periplasm] ⇌ Methanol [cytosol]. Methanol reversible transport via diffusion (periplasm), spontaneous (no gene).
- ATP [cytosol] + H2O [cytosol] + L-Methionine [periplasm] → ADP [cytosol] + H+ [cytosol] + L-Methionine [cytosol] + Phosphate [cytosol]. L-methionine transport via ABC system (periplasm), encoded by (WP_043344503.1 and F7R26_RS04740) or (WP_043344503.1 and F7R26_RS04740 and F7R26_RS04745).
- H+ [periplasm] + S-Methyl-L-methionine [periplasm] → H+ [cytosol] + S-Methyl-L-methionine [cytosol]. S-methylmethionine permease (periplasm), encoded by WP_052494457.1.
- ATP [cytosol] + H2O [cytosol] + Methanesulfonate [periplasm] → ADP [cytosol] + H+ [cytosol] + Methanesulfonate [cytosol] + Phosphate [cytosol]. Methanesulfonate transport via ABC system (periplasm), encoded by (WP_043347107.1 and WP_043347110.1 and WP_043356074.1) or (WP_043347107.1 and WP_043347110.1 and WP_043357989.1) or (WP_043356355.1 and WP_043356357.1 and WP_043356359.1).
- H+ [periplasm] + Nicotinate [periplasm] → H+ [cytosol] + Nicotinate [cytosol]. Nicotinic acid transport via proton symport  periplasm, no gene assigned.
- H2O [cytosol] + NMN [periplasm] → H+ [cytosol] + Nicotinamide [cytosol] + Alpha-D-Ribose 5-phosphate [cytosol]. NMN transport via NMN glycohydrolase (periplasm) (EC 3.2.2.14), no gene assigned.
- ATP [cytosol] + H2O [cytosol] + Nitrate [periplasm] → ADP [cytosol] + H+ [cytosol] + Nitrate [cytosol] + Phosphate [cytosol]. Nitrate transport via ABC system (periplasm) (EC 3.6.3.26), encoded by WP_043343386.1 and WP_043343390.1.
- H+ [periplasm] + Nitrate [periplasm] → H+ [cytosol] + Nitrate [cytosol]. Nitrate transport in via proton symport (periplasm), encoded by WP_052494539.1.
- 2 H+ [periplasm] + Oxaloacetate [periplasm] → 2 H+ [cytosol] + Oxaloacetate [cytosol]. Oxaloacetate transport via proton symport 2 H  periplasm, encoded by WP_052494976.1 or WP_082055174.1.
- ATP [cytosol] + H2O [cytosol] + Ornithine [periplasm] → ADP [cytosol] + H+ [cytosol] + Ornithine [cytosol] + Phosphate [cytosol]. Ornithine transport via ABC system (periplasm) (EC 3.6.3.21), encoded by (WP_043355246.1 and WP_043355248.1 and WP_043355249.1) or (WP_043355246.1 and WP_043355248.1 and WP_043355249.1 and WP_082055151.1).
- 2 H+ [periplasm] + Orotate [periplasm] → 2 H+ [cytosol] + Orotate [cytosol]. Orotate transport via proton symport (2 H) (periplasm), encoded by WP_052494976.1.
- Formate [cytosol] + Oxalate [periplasm] ⇌ Oxalate [cytosol] + Formate [periplasm]. Oxalate:Formate antiporter (periplasm), no gene assigned.
- ATP [cytosol] + H2O [cytosol] + 1,2-didodecanoyl-sn-glycerol 3-phosphate [cytosol] → ADP [cytosol] + H+ [cytosol] + Phosphate [cytosol] + 1,2-didodecanoyl-sn-glycerol 3-phosphate [periplasm]. Phosphatidate transport via ABC system (n-C12:0, periplasm), encoded by WP_043344465.1 or WP_043344540.1.
- ATP [cytosol] + H2O [cytosol] + 1,2-ditetradecanoyl-sn-glycerol 3-phosphate [cytosol] → ADP [cytosol] + H+ [cytosol] + Phosphate [cytosol] + 1,2-ditetradecanoyl-sn-glycerol 3-phosphate [periplasm]. Phosphatidate transport via ABC system (n-C14:0, periplasm), encoded by WP_043344465.1 or WP_043344540.1.
- ATP [cytosol] + H2O [cytosol] + 1,2-ditetradec-7-enoyl-sn-glycerol 3-phosphate [cytosol] → ADP [cytosol] + H+ [cytosol] + Phosphate [cytosol] + 1,2-ditetradec-7-enoyl-sn-glycerol 3-phosphate [periplasm]. Phosphatidate transport via ABC system (n-C14:1, periplasm), encoded by WP_043344465.1 or WP_043344540.1.
- ATP [cytosol] + H2O [cytosol] + 1,2-dihexadecanoyl-sn-glycerol 3-phosphate [cytosol] → ADP [cytosol] + H+ [cytosol] + Phosphate [cytosol] + 1,2-dihexadecanoyl-sn-glycerol 3-phosphate [periplasm]. Phosphatidate transport via ABC system (n-C16:0, periplasm), encoded by WP_043344465.1 or WP_043344540.1.
- ATP [cytosol] + H2O [cytosol] + 1,2-dihexadec-9-enoyl-sn-glycerol 3-phosphate [cytosol] → ADP [cytosol] + H+ [cytosol] + Phosphate [cytosol] + 1,2-dihexadec-9-enoyl-sn-glycerol 3-phosphate [periplasm]. Phosphatidate transport via ABC system (n-C16:1, periplasm), encoded by WP_043344465.1 or WP_043344540.1.
- ATP [cytosol] + H2O [cytosol] + 1,2-dioctadecanoyl-sn-glycerol 3-phosphate [cytosol] → ADP [cytosol] + H+ [cytosol] + Phosphate [cytosol] + 1,2-dioctadecanoyl-sn-glycerol 3-phosphate [periplasm]. Phosphatidate transport via ABC system (n-C18:0, periplasm), encoded by WP_043344465.1 or WP_043344540.1.
- ATP [cytosol] + H2O [cytosol] + 1,2-dioctadec-11-enoyl-sn-glycerol 3-phosphate [cytosol] → ADP [cytosol] + H+ [cytosol] + Phosphate [cytosol] + 1,2-dioctadec-11-enoyl-sn-glycerol 3-phosphate [periplasm]. Phosphatidate transport via ABC system (n-C18:1, periplasm), encoded by WP_043344465.1 or WP_043344540.1.
- Sodium [periplasm] + Phenylacetic acid [periplasm] ⇌ Sodium [cytosol] + Phenylacetic acid [cytosol]. Phenylacetic acid transport via sodium symport MSF, encoded by WP_043344976.1.
- ATP [cytosol] + H2O [cytosol] + Phosphatidylethanolamine (didodecanoyl, n-C12:0) [cytosol] → ADP [cytosol] + H+ [cytosol] + Phosphate [cytosol] + Phosphatidylethanolamine (didodecanoyl, n-C12:0) [periplasm]. Phosphatidylethanolamine transport via ABC system (n-C12:0, periplasm), encoded by WP_043344465.1 or WP_043344540.1.
- ATP [cytosol] + H2O [cytosol] + Phosphatidylethanolamine (ditetradecanoyl, n-C14:0) [cytosol] → ADP [cytosol] + H+ [cytosol] + Phosphate [cytosol] + Phosphatidylethanolamine (ditetradecanoyl, n-C14:0) [periplasm]. Phosphatidylethanolamine transport via ABC system (n-C14:0, periplasm), encoded by WP_043344465.1 or WP_043344540.1.
- ATP [cytosol] + H2O [cytosol] + Phosphatidylethanolamine (ditetradec-7-enoyl, n-C14:1) [cytosol] → ADP [cytosol] + H+ [cytosol] + Phosphate [cytosol] + Phosphatidylethanolamine (ditetradec-7-enoyl, n-C14:1) [periplasm]. Phosphatidylethanolamine transport via ABC system (n-C14:1, periplasm), encoded by WP_043344465.1 or WP_043344540.1.
- ATP [cytosol] + H2O [cytosol] + Phosphatidylethanolamine (dihexadecanoyl, n-C16:0) [cytosol] → ADP [cytosol] + H+ [cytosol] + Phosphate [cytosol] + Phosphatidylethanolamine (dihexadecanoyl, n-C16:0) [periplasm]. Phosphatidylethanolamine transport via ABC system (n-C16:0, periplasm), encoded by WP_043344465.1 or WP_043344540.1.
- ATP [cytosol] + H2O [cytosol] + Phosphatidylethanolamine (dihexadec-9enoyl, n-C16:1) [cytosol] → ADP [cytosol] + H+ [cytosol] + Phosphate [cytosol] + Phosphatidylethanolamine (dihexadec-9enoyl, n-C16:1) [periplasm]. Phosphatidylethanolamine transport via ABC system (n-C16:1, periplasm), encoded by WP_043344465.1 or WP_043344540.1.
- ATP [cytosol] + H2O [cytosol] + Phosphatidylethanolamine (dioctadecanoyl, n-C18:0) [cytosol] → ADP [cytosol] + H+ [cytosol] + Phosphate [cytosol] + Phosphatidylethanolamine (dioctadecanoyl, n-C18:0) [periplasm]. Phosphatidylethanolamine transport via ABC system (n-C18:0, periplasm), encoded by WP_043344465.1 or WP_043344540.1.
- ATP [cytosol] + H2O [cytosol] + Phosphatidylethanolamine (dioctadec-11-enoyl, n-C18:1) [cytosol] → ADP [cytosol] + H+ [cytosol] + Phosphate [cytosol] + Phosphatidylethanolamine (dioctadec-11-enoyl, n-C18:1) [periplasm]. Phosphatidylethanolamine transport via ABC system (n-C18:1, periplasm), encoded by WP_043344465.1 or WP_043344540.1.
- ATP [cytosol] + H2O [cytosol] + Phosphatidylglycerol (didodecanoyl, n-C12:0) [cytosol] → ADP [cytosol] + H+ [cytosol] + Phosphate [cytosol] + Phosphatidylglycerol (didodecanoyl, n-C12:0) [periplasm]. Phosphatidylglycerol transport via ABC system (n-C12:0, periplasm), encoded by WP_043344465.1 or WP_043344540.1.
- ATP [cytosol] + H2O [cytosol] + Phosphatidylglycerol (ditetradecanoyl, n-C14:0) [cytosol] → ADP [cytosol] + H+ [cytosol] + Phosphate [cytosol] + Phosphatidylglycerol (ditetradecanoyl, n-C14:0) [periplasm]. Phosphatidylglycerol transport via ABC system (n-C14:0, periplasm), encoded by WP_043344465.1 or WP_043344540.1.
- ATP [cytosol] + H2O [cytosol] + Phosphatidylglycerol (ditetradec-7-enoyl, n-C14:1) [cytosol] → ADP [cytosol] + H+ [cytosol] + Phosphate [cytosol] + Phosphatidylglycerol (ditetradec-7-enoyl, n-C14:1) [periplasm]. Phosphatidylglycerol transport via ABC system (n-C14:1, periplasm), encoded by WP_043344465.1 or WP_043344540.1.
- ATP [cytosol] + H2O [cytosol] + Phosphatidylglycerol (dihexadecanoyl, n-C16:0) [cytosol] → ADP [cytosol] + H+ [cytosol] + Phosphate [cytosol] + Phosphatidylglycerol (dihexadecanoyl, n-C16:0) [periplasm]. Phosphatidylglycerol transport via ABC system (n-C16:0, periplasm), encoded by WP_043344465.1 or WP_043344540.1.
- ATP [cytosol] + H2O [cytosol] + Phosphatidylglycerol (dihexadec-9-enoyl, n-C16:1) [cytosol] → ADP [cytosol] + H+ [cytosol] + Phosphate [cytosol] + Phosphatidylglycerol (dihexadec-9-enoyl, n-C16:1) [periplasm]. Phosphatidylglycerol transport via ABC system (n-C16:1, periplasm), encoded by WP_043344465.1 or WP_043344540.1.
- ATP [cytosol] + H2O [cytosol] + Phosphatidylglycerol (dioctadecanoyl, n-C18:0) [cytosol] → ADP [cytosol] + H+ [cytosol] + Phosphate [cytosol] + Phosphatidylglycerol (dioctadecanoyl, n-C18:0) [periplasm]. Phosphatidylglycerol transport via ABC system (n-C18:0, periplasm), encoded by WP_043344465.1 or WP_043344540.1.
- ATP [cytosol] + H2O [cytosol] + Phosphatidylglycerol (dioctadec-11-enoyl, n-C18:1) [cytosol] → ADP [cytosol] + H+ [cytosol] + Phosphate [cytosol] + Phosphatidylglycerol (dioctadec-11-enoyl, n-C18:1) [periplasm]. Phosphatidylglycerol transport via ABC system (n-C18:1, periplasm), encoded by WP_043344465.1 or WP_043344540.1.
- ATP [cytosol] + H2O [cytosol] + Phosphatidylglycerophosphate (didodecanoyl, n-C12:0) [cytosol] → ADP [cytosol] + H+ [cytosol] + Phosphate [cytosol] + Phosphatidylglycerophosphate (didodecanoyl, n-C12:0) [periplasm]. Phosphatidylglycerophosphate transport via ABC system (n-C12:0, periplasm), encoded by WP_043344465.1 or WP_043344540.1.
- ATP [cytosol] + H2O [cytosol] + Phosphatidylglycerophosphate (ditetradecanoyl, n-C14:0) [cytosol] → ADP [cytosol] + H+ [cytosol] + Phosphate [cytosol] + Phosphatidylglycerophosphate (ditetradecanoyl, n-C14:0) [periplasm]. Phosphatidylglycerophosphate transport via ABC system (n-C14:0, periplasm), encoded by WP_043344465.1 or WP_043344540.1.
- ATP [cytosol] + H2O [cytosol] + Phosphatidylglycerophosphate (ditetradec-7-enoyl, n-C14:1) [cytosol] → ADP [cytosol] + H+ [cytosol] + Phosphate [cytosol] + Phosphatidylglycerophosphate (ditetradec-7-enoyl, n-C14:1) [periplasm]. Phosphatidylglycerophosphate transport via ABC system (n-C14:1, periplasm), encoded by WP_043344465.1 or WP_043344540.1.
- ATP [cytosol] + H2O [cytosol] + Phosphatidylglycerophosphate (dihexadecanoyl, n-C16:0) [cytosol] → ADP [cytosol] + H+ [cytosol] + Phosphate [cytosol] + Phosphatidylglycerophosphate (dihexadecanoyl, n-C16:0) [periplasm]. Phosphatidylglycerophosphate transport via ABC system (n-C16:0, periplasm), encoded by WP_043344465.1 or WP_043344540.1.
- ATP [cytosol] + H2O [cytosol] + Phosphatidylglycerophosphate (dihexadec-9-enoyl, n-C16:1) [cytosol] → ADP [cytosol] + H+ [cytosol] + Phosphate [cytosol] + Phosphatidylglycerophosphate (dihexadec-9-enoyl, n-C16:1) [periplasm]. Phosphatidylglycerophosphate transport via ABC system (n-C16:1, periplasm), encoded by WP_043344465.1 or WP_043344540.1.
- ATP [cytosol] + H2O [cytosol] + Phosphatidylglycerophosphate (dioctadecanoyl, n-C18:0) [cytosol] → ADP [cytosol] + H+ [cytosol] + Phosphate [cytosol] + Phosphatidylglycerophosphate (dioctadecanoyl, n-C18:0) [periplasm]. Phosphatidylglycerophosphate transport via ABC system (n-C18:0, periplasm), encoded by WP_043344465.1 or WP_043344540.1.
- ATP [cytosol] + H2O [cytosol] + Phosphatidylglycerophosphate (dioctadec-11-enoyl, n-C18:1) [cytosol] → ADP [cytosol] + H+ [cytosol] + Phosphate [cytosol] + Phosphatidylglycerophosphate (dioctadec-11-enoyl, n-C18:1) [periplasm]. Phosphatidylglycerophosphate transport via ABC system (n-C18:1, periplasm), encoded by WP_043344465.1 or WP_043344540.1.
- H+ [periplasm] + L-Phenylalanine [periplasm] ⇌ H+ [cytosol] + L-Phenylalanine [cytosol]. L-phenylalanine reversible transport via proton symport (periplasm), encoded by WP_043352835.1 or WP_043354536.1 or WP_043356311.1 or WP_052494457.1.
- 3 Sodium [periplasm] + Phosphate [periplasm] → 3 Sodium [cytosol] + Phosphate [cytosol]. Phosphate transport in via three Na+ symporter (periplasm), encoded by WP_043343458.1.
- H+ [periplasm] + Propionate (n-C3:0) [periplasm] → H+ [cytosol] + Propionate (n-C3:0) [cytosol]. H+/Propionate symporter (periplasm), encoded by WP_043347776.1.
- Sodium [periplasm] + Propionate (n-C3:0) [periplasm] → Sodium [cytosol] + Propionate (n-C3:0) [cytosol]. Na+/Propionate symporter (periplasm), encoded by WP_043343588.1 or WP_043347776.1.
- H+ [periplasm] + Phenylpropanoate [periplasm] ⇌ H+ [cytosol] + Phenylpropanoate [cytosol]. 3-phenylpropionate transport via proton symport, reversible (periplasm), encoded by WP_043345005.1.
- ATP [cytosol] + H2O [cytosol] + L-Proline [periplasm] → ADP [cytosol] + H+ [cytosol] + Phosphate [cytosol] + L-Proline [cytosol]. L-proline transport via ABC system (periplasm), encoded by (WP_043344577.1 and WP_043344579.1 and WP_043344582.1) or (WP_043344579.1 and WP_043344580.1 and WP_043344582.1).
- H+ [periplasm] + L-Proline [periplasm] ⇌ H+ [cytosol] + L-Proline [cytosol]. L-proline reversible transport via proton symport (periplasm), encoded by WP_043348121.1 or WP_043356776.1 or WP_063778466.1.
- ATP [cytosol] + H2O [cytosol] + L-Prolinylglycine [periplasm] → ADP [cytosol] + H+ [cytosol] + Phosphate [cytosol] + L-Prolinylglycine [cytosol]. L-Prolinylglycine (Pro-Gly) transport via ABC system (periplasm), encoded by (WP_006159720.1 and WP_043346694.1 and WP_043349901.1 and WP_043354629.1 and WP_052495320.1) or (WP_043346694.1 and WP_043349896.1 and WP_043349901.1 and F7R26_RS33860 and WP_052495320.1) or (WP_043346694.1 and WP_043349901.1 and WP_043354629.1 and F7R26_RS33860 and WP_052495320.1).
- Sodium [periplasm] + L-Proline [periplasm] → Sodium [cytosol] + L-Proline [cytosol]. Na+/Proline-L symporter (periplasm), encoded by WP_043343588.1.
- ATP [cytosol] + H2O [cytosol] + Putrescine [periplasm] → ADP [cytosol] + H+ [cytosol] + Phosphate [cytosol] + Putrescine [cytosol]. Putrescine transport via ABC system (periplasm) (EC 3.6.3.31), encoded by F7R26_RS29790.
- H+ [periplasm] + Putrescine [periplasm] → H+ [cytosol] + Putrescine [cytosol]. Putrescine transport in via proton symport, encoded by WP_043347719.1.
- P-methyltoluene [periplasm] ⇌ P-methyltoluene [cytosol]. P XYLtpp, no gene assigned.
- H+ [periplasm] + Pyruvate [periplasm] ⇌ H+ [cytosol] + Pyruvate [cytosol]. Pyruvate reversible transport via proton symport (periplasm), encoded by WP_043347776.1.
- Sodium [periplasm] + Pyruvate [periplasm] → Sodium [cytosol] + Pyruvate [cytosol]. Pyruvate transport via sodium symport, encoded by WP_043347776.1.
- Phosphoenolpyruvate [cytosol] + D-Sorbitol [periplasm] → Pyruvate [cytosol] + D-Sorbitol 6-phosphate [cytosol]. D-sorbitol transport via PEP:Pyr PTS (periplasm), no gene assigned.
- H+ [periplasm] + Shikimate [periplasm] → H+ [cytosol] + Shikimate [cytosol]. Shikimate transport in via proton symport (periplasm), encoded by WP_043353638.1 or WP_052495064.1.
- ATP [cytosol] + H2O [cytosol] + Sulfite [periplasm] → ADP [cytosol] + H+ [cytosol] + Phosphate [cytosol] + Sulfite [cytosol]. Sulfite transport via ABC system (periplasm), encoded by WP_043347095.1 and WP_043347097.1 and WP_043347100.1 and WP_043347114.1.
- Spermidine [cytosol] + H+ [periplasm] → H+ [cytosol] + Spermidine [periplasm]. Spermidine transport out via proton antiport (periplasm), encoded by WP_043348149.1.
- ATP [cytosol] + H2O [cytosol] + Sulfoacetate [periplasm] → ADP [cytosol] + H+ [cytosol] + Phosphate [cytosol] + Sulfoacetate [cytosol]. Sulfoacetate transport via ABC system (periplasm), encoded by WP_043347107.1 and WP_043347110.1 and WP_043357989.1.
- ATP [cytosol] + H2O [cytosol] + Taurine [periplasm] → ADP [cytosol] + H+ [cytosol] + Phosphate [cytosol] + Taurine [cytosol]. Taurine transport via ABC system (periplasm) (EC 3.6.3.36), encoded by (WP_043347107.1 and WP_043347110.1 and WP_043356074.1) or (WP_043356355.1 and WP_043356357.1 and WP_043356359.1).
- H+ [periplasm] + Thymidine [periplasm] ⇌ H+ [cytosol] + Thymidine [cytosol]. Thymidine transport in via proton symport (periplasm), no gene assigned.
- Toluene [periplasm] ⇌ Toluene [cytosol]. Toluene transport via diffusion, no gene assigned.
- H+ [periplasm] + L-Tryptophan [periplasm] ⇌ H+ [cytosol] + L-Tryptophan [cytosol]. L-tryptophan reversible transport via proton symport (periplasm), encoded by WP_043352835.1 or WP_043356311.1.
- H+ [periplasm] + L-Tyrosine [periplasm] ⇌ H+ [cytosol] + L-Tyrosine [cytosol]. L-tyrosine reversible transport via proton symport (periplasm), encoded by WP_043352835.1 or WP_043354536.1 or WP_043356311.1 or WP_052494457.1.
- H+ [periplasm] + 4-Hydroxybenzoate [periplasm] ⇌ 4-Hydroxybenzoate [cytosol] + H+ [cytosol]. UHBZ1t LPAREN pp RPAREN, encoded by WP_052494852.1.
- H+ [periplasm] + Uracil [periplasm] → H+ [cytosol] + Uracil [cytosol]. Uracil transport in via proton symport (periplasm), encoded by WP_043344496.1.
- Urea [periplasm] ⇌ Urea [cytosol]. Urea transport via facilitate diffusion (periplasm), no gene assigned.
- ATP [cytosol] + H2O [cytosol] + L-Valine [periplasm] → ADP [cytosol] + H+ [cytosol] + Phosphate [cytosol] + L-Valine [cytosol]. L-valine transport via ABC system (periplasm), encoded by (F7R26_RS14090 and WP_043348014.1 and WP_043348016.1 and WP_043348021.1 and WP_043348023.1) or (F7R26_RS14090 and WP_043348014.1 and WP_043348016.1 and WP_043348021.1 and WP_043355194.1) or (F7R26_RS14090 and WP_043348014.1 and WP_043348016.1 and WP_043348021.1 and WP_082054959.1) or (WP_043349258.1 and WP_043350811.1 and WP_043350820.1 and F7R26_RS28175 and WP_043355188.1).
- H+ [periplasm] + Vanillate [periplasm] ⇌ H+ [cytosol] + Vanillate [cytosol]. Vanillateproton symport transport, encoded by WP_043356062.1.
- H+ [periplasm] + Vanillin [periplasm] ⇌ H+ [cytosol] + Vanillin [cytosol]. Vanillinproton symport transport, encoded by WP_043356062.1.
- H+ [periplasm] + Xanthosine [periplasm] ⇌ H+ [cytosol] + Xanthosine [cytosol]. Xanthosine transport via proton symport (periplasm), no gene assigned.
- H+ [periplasm] + L-Xylulose [periplasm] → H+ [cytosol] + L-Xylulose [cytosol]. L-xylulose transport in via proton symport (periplasm), encoded by WP_043345012.1 and WP_043345015.1 and WP_082055004.1.
- L-Arabinose [periplasm] + H+ [periplasm] ⇌ L-Arabinose [cytosol] + H+ [cytosol]. L-arabinose transport via proton symport (periplasm), encoded by WP_043343467.1 or WP_052494802.1.
- L-Arabinose [cytosol] + H+ [periplasm] → H+ [cytosol] + L-Arabinose [periplasm]. L-arabinose transport via proton antiport (periplasm), encoded by WP_043346771.1 or WP_043354670.1.
- ATP [cytosol] + H2O [cytosol] + L-Arginine [periplasm] → ADP [cytosol] + L-Arginine [cytosol] + H+ [cytosol] + Phosphate [cytosol]. L-arginine transport via ABC system (periplasm) (EC 3.6.3.21), encoded by (WP_043345394.1 and WP_043355835.1) or (WP_043355246.1 and WP_043355248.1 and WP_043355249.1) or (WP_043355246.1 and WP_043355248.1 and WP_043355249.1 and WP_082055151.1).
- L-Arginine [cytosol] + H+ [periplasm] → H+ [cytosol] + L-Arginine [periplasm]. L-arginine transport out via proton antiport (cytoplasm to periplasm), encoded by WP_043355773.1.
- 1,5-Diaminopentane [cytosol] + H+ [periplasm] + L-Lysine [periplasm] → H+ [cytosol] + L-Lysine [cytosol] + 1,5-Diaminopentane [periplasm]. Lysine/Cadaverine antiporter (periplasm), no gene assigned.
- L-Lysine [cytosol] + H+ [periplasm] → H+ [cytosol] + L-Lysine [periplasm]. L-lysine transport out via proton antiport (cytoplasm to periplasm), encoded by WP_043354377.1 or WP_043355773.1.
- ATP [cytosol] + H2O [cytosol] + L-Lysine [periplasm] → ADP [cytosol] + H+ [cytosol] + L-Lysine [cytosol] + Phosphate [cytosol]. L-lysine transport via ABC system (periplasm) (EC 3.6.3.21), encoded by (WP_043345394.1 and WP_043355835.1) or (WP_043355246.1 and WP_043355248.1 and WP_043355249.1) or (WP_043355246.1 and WP_043355248.1 and WP_043355249.1 and WP_082055151.1).
- H+ [periplasm] + L-Lysine [periplasm] → H+ [cytosol] + L-Lysine [cytosol]. L-lysine transport in via proton symport (periplasm), encoded by WP_043346636.1.
- Cadmium [cytosol] + H+ [periplasm] + Potassium [periplasm] → H+ [cytosol] + Potassium [cytosol] + Cadmium [periplasm]. Cadmium (Cd+2) transport out via proton antiport (periplasm), encoded by (WP_043353795.1 and WP_043355535.1 and WP_043357578.1 and WP_052494851.1) or (WP_043355535.1 and WP_043355645.1 and WP_043356285.1 and WP_052495193.1).
- Potassium [cytosol] + Ammonium [periplasm] → Ammonium [cytosol] + Potassium [periplasm]. Ammonium transport out via K+ antiport (periplasm), encoded by WP_043355047.1.
- Co2+ [cytosol] + H+ [periplasm] + Potassium [periplasm] → H+ [cytosol] + Potassium [cytosol] + Co2+ [periplasm]. Cobalt transport out via proton antiporter (periplasm), encoded by (WP_043353795.1 and WP_043355535.1 and WP_043357578.1 and WP_052494851.1) or (WP_043355535.1 and WP_043355645.1 and WP_043356285.1 and WP_052495193.1).
- Fe2+ [cytosol] + H+ [periplasm] + Potassium [periplasm] → H+ [cytosol] + Potassium [cytosol] + Fe2+ [periplasm]. Iron(II) transport out via antiport (periplasm), encoded by (WP_043353795.1 and WP_043355535.1 and WP_043357578.1 and WP_052494851.1) or (WP_043355535.1 and WP_043355645.1 and WP_043356285.1 and WP_052495193.1).
- GTP [cytosol] + H2O [cytosol] + Fe2+ [periplasm] → Fe2+ [cytosol] + GDP [cytosol] + H+ [cytosol] + Phosphate [cytosol]. Iron (II) transport via ABC system (GTP) (periplasm), encoded by WP_043349972.1.
- Nickel [cytosol] + H+ [periplasm] + Potassium [periplasm] → H+ [cytosol] + Potassium [cytosol] + Nickel [periplasm]. Nickel transport out via antiport (periplasm), encoded by (WP_043353795.1 and WP_043355535.1 and WP_043357578.1 and WP_052494851.1) or (WP_043355535.1 and WP_043355645.1 and WP_043356285.1 and WP_052495193.1).
- Zinc [cytosol] + H+ [periplasm] + Potassium [periplasm] → H+ [cytosol] + Potassium [cytosol] + Zinc [periplasm]. Zinc transport out via antiport (periplasm), encoded by (WP_043353795.1 and WP_043355535.1 and WP_043357578.1 and WP_052494851.1) or (WP_043355535.1 and WP_043355645.1 and WP_043356285.1 and WP_052495193.1).
- Succinate [cytosol] + Citrate [periplasm] → Citrate [cytosol] + Succinate [periplasm]. Citrate transport via succinate antiport (periplasm), encoded by WP_082054973.1.
- 2 H+ [periplasm] + Succinate [periplasm] → 2 H+ [cytosol] + Succinate [cytosol]. Succinate transport via proton symport (2 H) (periplasm), encoded by WP_052494976.1.
- Succinate [cytosol] + L-tartrate [periplasm] ⇌ L-tartrate [cytosol] + Succinate [periplasm]. Tartrate/succinate antiporter (periplasm), encoded by WP_043342993.1.
- ATP [cytosol] + H2O [cytosol] + L-Cysteine [periplasm] → ADP [cytosol] + L-Cysteine [cytosol] + H+ [cytosol] + Phosphate [cytosol]. L-cysteine uptake via ABC system (periplasm) (EC 3.6.3.21), encoded by WP_043344459.1 and WP_043344462.1 and WP_043345394.1.
- L-Cysteine [cytosol] → L-Cysteine [periplasm]. L-cysteine export via facilitated transport, encoded by WP_043345238.1 or WP_082054931.1.
- H+ [periplasm] + D Arabinose [periplasm] → H+ [cytosol] + D Arabinose [cytosol]. D-arabinose transport via proton symport (periplasm), encoded by WP_052494802.1.
- H+ [periplasm] + D Arabinose [cytosol] → H+ [cytosol] + D Arabinose [periplasm]. D-arabinose transport via proton antiport (periplasm), encoded by WP_043346771.1 or WP_043354670.1 or WP_043355348.1.
- ATP [cytosol] + H2O [cytosol] + L-Threonine [periplasm] → ADP [cytosol] + H+ [cytosol] + Phosphate [cytosol] + L-Threonine [cytosol]. L-threonine transport via ABC system (periplasm), encoded by (F7R26_RS14090 and WP_043348014.1 and WP_043348016.1 and WP_043348021.1 and WP_043348023.1) or (F7R26_RS14090 and WP_043348014.1 and WP_043348016.1 and WP_043348021.1 and WP_043355194.1) or (F7R26_RS14090 and WP_043348014.1 and WP_043348016.1 and WP_043348021.1 and WP_082054959.1).
- L-Threonine [cytosol] + H+ [periplasm] → H+ [cytosol] + L-Threonine [periplasm]. L-threonine efflux transport via proton antiport (periplasm), encoded by WP_043355787.1 or WP_082055174.1.